Phosphatidylethanolamine biosynthesis in Algoriphagus formosus

Class: Phospholipid metabolism. Proteins placed by automatic annotation (unreviewed entries).

Sub-pathway: phosphatidylethanolamine from CDP-diacylglycerol
Step 2 of 2: phosphatidylserine decarboxylase (EC 4.1.1.65). Genes: psd (E1898_08665, A0A4V3AR76)
  a 1,2-diacyl-sn-glycero-3-phospho-L-serine + H(+) = a 1,2-diacyl-sn-glycero-3-phosphoethanolamine + CO2 [RHEA:20828]
